# Nitrogen metabolism - Streptomyces cyaneochromogenes
KEGG pathway scya00910
Organism: Streptomyces cyaneochromogenes (Prokaryotes > Bacteria > Actinomycetota > Streptomyces)
The steps and any description are KEGG's general ones. This genome's genes are matched to them by orthology.
Class: Metabolism > Energy metabolism

[Dissimilatory nitrate reduction, nitrate => ammonia (module M00530, complete in this genome)]
Step 1: Nitrate => Nitrite. Nitrite + Acceptor + H2O <=> Nitrate + Reduced acceptor (R00798, EC 1.7.99.-). Catalysed by assimilatory nitrate reductase electron transfer subunit: EJ357_14770; nitrate reductase / nitrite oxidoreductase, alpha subunit: EJ357_39095; nitrate reductase / nitrite oxidoreductase, beta subunit: narH (EJ357_39090); assimilatory nitrate reductase catalytic subunit: EJ357_14730; nitrate reductase gamma subunit: narI (EJ357_39080). Alternatively: Nitrate + Hydroquinone <=> Nitrite + Quinone + H2O (R09497, EC 1.7.5.1). Catalysed by nitrate reductase / nitrite oxidoreductase, alpha subunit: EJ357_39095; nitrate reductase / nitrite oxidoreductase, beta subunit: narH; nitrate reductase gamma subunit: narI.
Step 2: Nitrite => Ammonia. Ammonia + 3 NAD+ + 2 H2O <=> Nitrite + 3 NADH + 3 H+ (R00787, EC 1.7.1.15). Catalysed by nitrite reductase (NADH) large subunit: EJ357_14775; nitrite reductase (NADH) small subunit: nirD (EJ357_14780).

[Further reactions]
Carbamoyl phosphate => Carbamate. ATP + Carbamate <=> ADP + Carbamoyl phosphate (R01395, EC 2.7.2.2). Catalysed by carbamate kinase: EJ357_43760.
Ammonia => L-Glutamine. ATP + L-Glutamate + Ammonia <=> ADP + Orthophosphate + L-Glutamine (R00253, EC 6.3.1.2). Catalysed by glutamine synthetase: EJ357_08930, glnA (EJ357_12920), EJ357_12975, glnA (EJ357_13110), EJ357_37700, EJ357_40795.
L-Glutamate <=> Ammonia. L-Glutamate + NAD+ + H2O <=> 2-Oxoglutarate + Ammonia + NADH + H+ (R00243, EC 1.4.1.2, 1.4.1.3). Catalysed by glutamate dehydrogenase (NAD(P)+): EJ357_40645; glutamate dehydrogenase: EJ357_18045.
L-Glutamate <=> Ammonia. L-Glutamate + NADP+ + H2O <=> 2-Oxoglutarate + Ammonia + NADPH + H+ (R00248, EC 1.4.1.13, 1.4.1.3). Catalysed by glutamate dehydrogenase (NAD(P)+): EJ357_40645; glutamate synthase (NADPH) large chain: EJ357_11925; glutamate synthase (NADPH) small chain: EJ357_11460, EJ357_11920.
L-Glutamine => L-Glutamate. 2 L-Glutamate + NADP+ <=> L-Glutamine + 2-Oxoglutarate + NADPH + H+ (R00114, EC 1.4.1.13). Catalysed by glutamate synthase (NADPH) large chain: EJ357_11925; glutamate synthase (NADPH) small chain: EJ357_11460, EJ357_11920.
CO2 => HCO3-. HCO3- + H+ <=> CO2 + H2O (R10092, EC 4.2.1.1). Catalysed by carbonic anhydrase: EJ357_12275, EJ357_14830, EJ357_21350, EJ357_25725, EJ357_35795.
2-Nitropropane => Nitrite. Ethylnitronate + Oxygen + Reduced FMN <=> Acetaldehyde + Nitrite + FMN + H2O (R00025, EC 1.13.12.16). Catalysed by nitronate monooxygenase: EJ357_15320.

[Other genes on the map]
EJ357_17750: NarK/NasA family nitrate transporter [K02575]

[Modules complete in this genome]
Dissimilatory nitrate reduction, nitrate => ammonia (M00530)
